Glycine, serine, alanine, and threonine metabolism in Selenomonas noxia F0398
Subsystem of AGORA2 Selenomonas noxia F0398, a genome-scale metabolic model of Selenomonas noxia F0398, version 2.01. It holds 11 reactions and 16 genes.

- L-aspartate + ATP → 4-Phospho-L-aspartate + ADP in the cytosol. aspartate kinase, irreversible, encoded by HMPREF9432_RS03695.
- L-Aspartate 4-semialdehyde + NADP+ + phosphate ⇌ 4-Phospho-L-aspartate + H+ + NADPH in the cytosol. aspartate-semialdehyde dehydrogenase (EC 1.2.1.11), encoded by HMPREF9432_RS00690.
- L-serine + 5,6,7,8-Tetrahydrofolate ⇌ Glycine + H2O + 5,10-Methylenetetrahydrofolate in the cytosol. Glycine Hydroxymethyltransferase, Reversible (EC 2.1.2.1), encoded by HMPREF9432_RS00125 or HMPREF9432_RS06565 or HMPREF9432_RS06580.
- L-homoserine + NAD+ ⇌ L-Aspartate 4-semialdehyde + H+ + NADH in the cytosol. homoserine dehydrogenase (NADH) (EC 1.1.1.3), encoded by HMPREF9432_RS03565 or HMPREF9432_RS00955.
- L-homoserine + NADP+ ⇌ L-Aspartate 4-semialdehyde + H+ + NADPH in the cytosol. homoserine dehydrogenase (NADPH) (EC 1.1.1.3), encoded by HMPREF9432_RS00955 or HMPREF9432_RS03565.
- ATP + L-homoserine → ADP + H+ + O-phosphonato-L-homoserine(2-) in the cytosol. homoserine kinase (EC 2.7.1.39), encoded by HMPREF9432_RS03570.
- H2O + O-phosphonato-L-homoserine(2-) → phosphate + L-threonine in the cytosol. Threonine Synthase (EC 4.2.3.1), encoded by HMPREF9432_RS06545 or HMPREF9432_RS00710.
- L-threonine → Acetaldehyde + Glycine in the cytosol. Threonine aldolase, encoded by HMPREF9432_RS06355.
- L-threonine → 2-Oxobutanoate + Ammonium in the cytosol. L-Threonine Deaminase (EC 4.3.1.19), encoded by HMPREF9432_RS09625.
- 3-Phospho-D-glycerate + NAD+ ⇌ 3-phosphonatooxypyruvate(3-) + H+ + NADH in the cytosol. 3-Phospho-D-glycerateNAD+ 2-oxidoreductase (EC 1.1.1.95), encoded by HMPREF9432_RS03875 or HMPREF9432_RS00760 or HMPREF9432_RS06610.
- 3-phosphonatooxypyruvate(3-) + L-glutamate → 2-Oxoglutarate + O-Phospho-L-serine in the cytosol. Phosphoserine Transaminase (EC 2.6.1.52), encoded by HMPREF9432_RS02970.